Polypeptide chain elongation in Lentilactobacillus otakiensis DSM 19908 = JCM 15040

Class: Protein biosynthesis. Proteins placed by automatic annotation (unreviewed entries).

Other members. Genes: efp (LOT_0272, S4NAR1)
